EMBL GEMs Cobetia marina JCM 21022: 4 hydroxyphenylacetate catabolism
Organism: Cobetia marina JCM 21022
8 reactions and 5 genes.
The model file names no subsystems; reactions are grouped by the subsystem or pathway that their identifiers have in BiGG, VMH, KEGG or MetaCyc, so a group may be only a fragment of its pathway.

reaction | equation | compartment | EC | gene rule | PMID
4HOXPACMOF: 4 hydroxyphenylacetate 3 monooxygenase FADH2 | FADH2 + O2 + 4-Hydroxyphenylacetate -> FAD + H2O + 3-4-Dihydroxyphenylacetate | cytosol | 1.14.14.9 | thiD | -
DHPDO: 3 4 dihydroxyphenylacetate 2 3 dioxygenase | O2 + 3-4-Dihydroxyphenylacetate -> H+ + 2-Hydroxy-5-carboxymethylmuconate-Semialdehyde | cytosol | 1.13.11.15 | - | -
CMCMSAD: 4 carboxy 2 hydroxymuconate 6 semialdehyde dehydrogenase | H2O + NAD+ + 2-Hydroxy-5-carboxymethylmuconate-Semialdehyde -> 2 H+ + NADH + 5-Carboxymethyl-2-hydroxymuconate | cytosol | 1.2.1.60 | WP_084209673.1 | -
CMHMI: 5 carboxymethyl 2 hydroxymuconate delta isomerase | 5-Carboxymethyl-2-hydroxymuconate -> 5-Carboxy-2-oxohept-3-enedioate | cytosol | 5.3.3.10 | - | -
OPTCCL: 5 carboxy 2 oxohept 3 enedioate decarboxylation | H+ + 5-Carboxy-2-oxohept-3-enedioate -> CO2 + 2-Hydroxyhepta-2-4-dienedioate | cytosol | - | BFX80_RS16475 | -
2HH24DDH: 2hh24dd hydratase | H2O + 2-Hydroxyhepta-2-4-dienedioate -> 4-Hydroxy-2-ketopimelate | cytosol | - | - | -
4H2KPILY: 4h2kpi Lyase | 4-Hydroxy-2-ketopimelate -> Pyruvate + Succinic semialdehyde | cytosol | 4.1.2.52 | BFX80_RS11120 | -
HPA3MO: 4 hydroxyphenylacetate 3 monooxygenase nadh | H+ + NADH + O2 + 4-Hydroxyphenylacetate -> H2O + NAD+ + 3-4-Dihydroxyphenylacetate | cytosol | 1.14.14.9 | thiD or WP_084209650.1 | -

Genes: BFX80_RS11120, thiD, WP_084209673.1, WP_084209650.1, BFX80_RS16475